Tyrosine metabolism - Gossypium arboreum (tree cotton)
KEGG pathway gab00350
Organism: Gossypium arboreum (tree cotton) (Eukaryotes > Plants > Eudicots > Mallow family)
Projected from a reference pathway through KEGG orthologs, so not all of it need apply to this organism.
Class: Metabolism > Amino acid metabolism

## Tyrosine degradation, tyrosine => homogentisate (module M00044, complete in this genome)
Step 1: L-Tyrosine <=> 3-(4-Hydroxyphenyl)pyruvate. L-Tyrosine + 2-Oxoglutarate <=> 3-(4-Hydroxyphenyl)pyruvate + L-Glutamate (R00734, EC 2.6.1.1, 2.6.1.5, 2.6.1.9). Catalysed by aspartate aminotransferase, chloroplastic: 108474060, 108484612; tyrosine aminotransferase: 108461332, 108461540, 108474596, 108474854; histidinol-phosphate aminotransferase: 108454144; aspartate aminotransferase, cytoplasmic: 108450294, 108452303, 108486696; aspartate aminotransferase, mitochondrial: 108456935, 108488684; bifunctional aspartate aminotransferase and glutamate/aspartate-prephenate aminotransferase: 108464392, 108467508.
Step 2: 3-(4-Hydroxyphenyl)pyruvate => Homogentisate. 3-(4-Hydroxyphenyl)pyruvate + Oxygen <=> Homogentisate + CO2 (R02521, EC 1.13.11.27). Catalysed by 4-hydroxyphenylpyruvate dioxygenase: 108473869.
Step 3: Homogentisate => 4-Maleylacetoacetate. Homogentisate + Oxygen <=> 4-Maleylacetoacetate (R02519, EC 1.13.11.5). Catalysed by homogentisate 1,2-dioxygenase: 108483151.
Step 4: 4-Maleylacetoacetate <=> 4-Fumarylacetoacetate (R03181, EC 5.2.1.2). Catalysed by maleylacetoacetate isomerase: 108459481, 108484397.
Step 5: 4-Fumarylacetoacetate => Acetoacetate + Fumarate. Acetoacetate + Fumarate <=> 4-Fumarylacetoacetate + H2O (R01364, EC 3.7.1.2). Catalysed by fumarylacetoacetase: 108450044, 108483093.

## Further reactions
* 3,4-Dihydroxy-L-phenylalanine => Dopamine. 3,4-Dihydroxy-L-phenylalanine <=> Dopamine + CO2 (R02080, EC 4.1.1.28). Catalysed by aromatic-L-amino-acid/L-tryptophan decarboxylase: 108457905, 108458473, 108463634, 108481301, 108482315.
* L-Tyrosine => 3,4-Dihydroxy-L-phenylalanine. Oxygen + 2 L-Tyrosine <=> 2 3,4-Dihydroxy-L-phenylalanine (R00031, EC 1.10.3.1). Catalysed by polyphenol oxidase: 108456176, 108475875, 108478462, 108481031, 108482137, 108484704, 108486759.
* 3,4-Dihydroxy-L-phenylalanine => Dopaquinone. Oxygen + 2 3,4-Dihydroxy-L-phenylalanine <=> 2 Dopaquinone + 2 H2O (R00045, EC 1.10.3.1). Catalysed by polyphenol oxidase: 108456176, 108475875, 108478462, 108481031, 108482137, 108484704, 108486759.
* L-Tyrosine => Tyramine. L-Tyrosine <=> Tyramine + CO2 (R00736, EC 4.1.1.28). Catalysed by aromatic-L-amino-acid/L-tryptophan decarboxylase: 108457905, 108458473, 108463634, 108481301, 108482315.
* Tyramine => 4-Hydroxyphenylacetaldehyde. Tyramine + H2O + Oxygen <=> 4-Hydroxyphenylacetaldehyde + Ammonia + Hydrogen peroxide (R02382, EC 1.4.3.21). Catalysed by primary-amine oxidase: 108449979, 108456180, 108470078, 108474368, 108479511, 108482396, 108482850.
* 3-Fumarylpyruvate => Pyruvate + Fumarate. 3-Fumarylpyruvate + H2O <=> Fumarate + Pyruvate (R01085, EC 3.7.1.5). Catalysed by acylpyruvate hydrolase: 108480733.
* L-Tyrosine => Dopaquinone. 3,4-Dihydroxy-L-phenylalanine + L-Tyrosine + Oxygen <=> Dopaquinone + 3,4-Dihydroxy-L-phenylalanine + H2O (R02078, EC 1.10.3.1). Catalysed by polyphenol oxidase: 108456176, 108475875, 108478462, 108481031, 108482137, 108484704, 108486759.
* 3-(4-Hydroxyphenyl)pyruvate <=> 2-Hydroxy-3-(4-hydroxyphenyl)propenoate (R03342, EC 5.3.2.1). Catalysed by phenylpyruvate tautomerase: 108452611, 108461669, 108462181.
* Dopamine => 3,4-Dihydroxyphenylacetaldehyde. Dopamine + H2O + Oxygen <=> 3,4-Dihydroxyphenylacetaldehyde + Ammonia + Hydrogen peroxide (R04300, EC 1.4.3.21). Catalysed by primary-amine oxidase: 108449979, 108456180, 108470078, 108474368, 108479511, 108482396, 108482850.
* 3,4-Dihydroxyphenylethyleneglycol <=> 3,4-Dihydroxymandelaldehyde. 3,4-Dihydroxyphenylethyleneglycol + NAD+ <=> 3,4-Dihydroxymandelaldehyde + NADH + H+ (R04880, EC 1.1.1.1). Catalysed by alcohol dehydrogenase: 108468814, 108476046; S-(hydroxymethyl)glutathione dehydrogenase / alcohol dehydrogenase: 108456775, 108462286, 108462287, 108463947, 108467182, 108483324, 108485391, 108486524; alcohol dehydrogenase class-P: 108460632, 108470699, 108473637, 108475420, 108476384.

## Modules complete in this genome
* Tyrosine degradation, tyrosine => homogentisate (M00044)
